Organism: Sphaerotilus montanus. Proteins placed by automatic annotation (unreviewed entries).

Sub-pathway: UDP-N-acetyl-alpha-D-glucosamine from N-acetyl-alpha-D-glucosamine 1-phosphate
Step 1 of 1: UDP-N-acetylglucosamine diphosphorylase (EC 2.7.7.23); glucosamine-1-phosphate N-acetyltransferase (EC 2.3.1.157). Genes: glmU (BDD16_001830, A0A7Y9QZL1)
  N-acetyl-alpha-D-glucosamine 1-phosphate + UTP + H(+) = UDP-N-acetyl-alpha-D-glucosamine + diphosphate [RHEA:13509]
  alpha-D-glucosamine 1-phosphate + acetyl-CoA = N-acetyl-alpha-D-glucosamine 1-phosphate + CoA + H(+) [RHEA:13725]

Pathway: UDP-N-acetyl-alpha-D-glucosamine biosynthesis (nucleotide-sugar biosynthesis) in Sphaerotilus montanus.
